Myo-inositol degradation into D-glucuronate in Hydnomerulius pinastri MD-312

Class: Polyol metabolism. Proteins placed by automatic annotation (unreviewed entries).

Sub-pathway: D-glucuronate from myo-inositol
Step 1 of 1: inositol oxygenase (EC 1.13.99.1). Genes: HYDPIDRAFT_177635 (A0A0C9W9I8)
  myo-inositol + O2 = D-glucuronate + H2O + H(+) [RHEA:23696]
